# Protein translocation > nucleus > nucleocytoplasmic transport > cargo receptor activities > transport karyopherin (PLANTKAP)

Organism: Coffea canephora
Source: MapMan bin assignment (PLAZA 5.0)

Genes assigned to this bin (1):
- Cc03_g00330

Identifier: 23.5.1.2.16
Parent bin: Protein translocation > nucleus > nucleocytoplasmic transport > cargo receptor activities
